KBase model GCF_000317045.1: Amino sugar and nucleotide sugar metabolism
Organism: Geitlerinema sp. PCC 7407
13 reactions and 16 genes.
The model file names no subsystems; reactions are grouped by the subsystem or pathway that their identifiers have in BiGG, VMH, KEGG or MetaCyc, so a group may be only a fragment of its pathway.

1. CTP:N-acetylneuraminate cytidylyltransferase, EC 2.7.7.43
   CTP + Neu5Ac -> PPi + H+ + CMP-N-acetylneuraminate  (cytosol)
   Genes: GEI7407_RS17010 and GEI7407_RS12735
   KEGG R01117

2. N-Acetyl-D-glucosamine-6-phosphate amidohydrolase, EC 3.5.1.25
   H2O + N-Acetyl-D-glucosamine 6-phosphate <-> Acetate + D-Glucosamine phosphate  (cytosol)
   Genes: GEI7407_RS19015
   KEGG R02059

3. D-Glucosamine 1-phosphate 1,6-phosphomutase, EC 5.4.2.10
   D-Glucosamine1-phosphate <-> D-Glucosamine phosphate  (cytosol)
   Genes: GEI7407_RS18615 and GEI7407_RS11810 and GEI7407_RS15445
   KEGG R02060

4. N-Acetyl-D-glucosamine 6-phosphate 2-epimerase, EC 5.1.3.9
   N-Acetyl-D-glucosamine 6-phosphate <-> N-Acetylmannosamine 6-phosphate  (cytosol)
   Genes: GEI7407_RS11910
   KEGG R02087

5. UDP-6-sulfo-6-deoxyglucose sulfohydrolase, EC 3.13.1.1
   UDP-glucose + Sulfite <-> H2O + UDP-6-sulfoquinovose  (cytosol)
   Genes: GEI7407_RS03400
   KEGG R05775

6. UDP-N-acetylmuramate:NADP+ oxidoreductase, EC 1.1.1.158, 1.3.1.98
   NADP + UDP-MurNAc <-> NADPH + H+ + UDP-N-acetylglucosamine enolpyruvate  (cytosol)
   Genes: GEI7407_RS13215
   KEGG R03192

7. Phosphoenolpyruvate:UDP-N-acetyl-D-glucosamine 1-carboxyvinyl-transferase, EC 2.5.1.7
   UDP-N-acetylglucosamine + Phosphoenolpyruvate <-> Phosphate + UDP-N-acetylglucosamine enolpyruvate  (cytosol)
   Genes: GEI7407_RS06060
   KEGG R00660

8. chitobiose N-acetylglucosaminohydrolase, EC 3.2.1.52
   H2O + Chitobiose -> 2 N-Acetyl-D-glucosamine  (cytosol)
   Genes: GEI7407_RS05560
   KEGG R00022

9. Acetyl-CoA:D-glucosamine-1-phosphate N-acetyltransferase, EC 2.3.1.157
   Acetyl-CoA + D-Glucosamine1-phosphate -> CoA + H+ + N-Acetyl-D-glucosamine1-phosphate  (cytosol)
   Genes: GEI7407_RS05290
   KEGG R05332

10. UTP:N-acetyl-alpha-D-glucosamine-1-phosphate uridylyltransferase, EC 2.7.7.23
   UTP + N-Acetyl-D-glucosamine1-phosphate <-> PPi + UDP-N-acetylglucosamine  (cytosol)
   Genes: GEI7407_RS05290
   KEGG R00416

11. UDP-N-acetyl-D-glucosamine 2-epimerase, EC 3.2.1.183, 5.1.3.14
   H2O + UDP-N-acetylglucosamine -> UDP + N-Acetyl-D-mannosamine  (cytosol)
   Genes: GEI7407_RS15980
   KEGG R00414

12. UDP-N-acetyl-D-glucosamine 4-epimerase, EC 5.1.3.2, 5.1.3.7
   UDP-N-acetylglucosamine <-> UDP-N-acetyl-D-galactosamine  (cytosol)
   Genes: GEI7407_RS09790 and GEI7407_RS08175 and GEI7407_RS11495
   KEGG R00418

13. UDP-N-acetyl-D-glucosamine 2-epimerase, EC 5.1.3.14
   UDP-N-acetylglucosamine <-> UDP-N-acetyl-D-mannosamine  (cytosol)
   Genes: GEI7407_RS15980
   KEGG R00420

Genes: GEI7407_RS17010, GEI7407_RS12735, GEI7407_RS15980, GEI7407_RS09790, GEI7407_RS08175, GEI7407_RS11495, GEI7407_RS19015, GEI7407_RS11910, GEI7407_RS03400, GEI7407_RS13215, GEI7407_RS06060, GEI7407_RS05560, GEI7407_RS05290, GEI7407_RS18615, GEI7407_RS11810, GEI7407_RS15445